D-gluconate degradation in Capra hircus

Class: Carbohydrate acid metabolism. Proteins placed by automatic annotation (unreviewed entries).

Member: gluconokinase (EC 2.7.1.12). Genes: ENSCHIG00000024068.1 (A0A452FWP2)
  D-gluconate + ATP = 6-phospho-D-gluconate + ADP + H(+) [RHEA:19433]
